# Cell cycle organisation > cytokinesis > phragmoplast disassembly > Katanin ATP-dependent microtubule severing complex

Organism: Secale cereale
Source: MapMan bin assignment (PLAZA 5.0)

Cell cycle organisation > cytokinesis > phragmoplast disassembly > Katanin ATP-dependent microtubule severing complex > catalytic component (1):
GWHGASIY015720

Cell cycle organisation > cytokinesis > phragmoplast disassembly > Katanin ATP-dependent microtubule severing complex > regulatory component (4):
GWHGASIY001928, GWHGASIY011919, GWHGASIY011928, GWHGASIY016189

Identifier: 13.4.4.2
Parent bin: Cell cycle organisation > cytokinesis > phragmoplast disassembly
Child terms with annotated genes: Cell cycle organisation > cytokinesis > phragmoplast disassembly > Katanin ATP-dependent microtubule severing complex > catalytic component (1); Cell cycle organisation > cytokinesis > phragmoplast disassembly > Katanin ATP-dependent microtubule severing complex > regulatory component (4)
